# Burkholderia pseudomallei MSHR3763

Carbohydrate-active enzymes of this genome, by CAZy family (locus or protein name [GenBank protein]).
Taxonomy ID: 28450
Lineage: cellular organisms; Bacteria; Pseudomonadati; Pseudomonadota; Betaproteobacteria; Burkholderiales; Burkholderiaceae; Burkholderia; pseudomallei group
Glycoside Hydrolases (GH) in 41 proteins; GlycosylTransferases (GT) in 76 proteins; Carbohydrate Esterases (CE) in 4 proteins; Auxiliary Activitys (AA) in 4 proteins; Carbohydrate-Binding Modules (CBM) in 13 proteins

GH2 (1): BGI46_04350 [APZ24128.1]
GH3 (3): BGI46_18125 [APZ26565.1]; BGI46_12625 [APZ25610.1]; BGI46_21800 [APZ27532.1]
GH8 (1): BGI46_21385 [APZ27454.1]
GH13 (2): BGI46_00325 [APZ26576.1]; BGI46_00300 [APZ23412.1]
GH15 (1): BGI46_01935 [APZ23702.1]
GH15+CBM20 (1): BGI46_27050 [APZ28448.1]
GH18+CBM5+CBM5 (1): BGI46_16755 [APZ26322.1]
GH20 (1): BGI46_04780 [APZ24208.1]
GH23 (3): BGI46_20930 [APZ27376.1]; BGI46_11580 [APZ25430.1]; BGI46_06040 [APZ24434.1]
GH23+CBM50+CBM50 (1): BGI46_00590 [APZ26578.1]
GH24 (1): BGI46_13930 [APZ25833.1]
GH32 (1): BGI46_29175 [APZ28836.1]
GH36 (1): BGI46_24470 [APZ27993.1]
GH37 (1): BGI46_29865 [APZ28952.1]
GH39 (2): BGI46_17815 [APZ26505.1]; BGI46_23740 [APZ27871.1]
GH68 (1): BGI46_29180 [APZ29486.1]
GH73 (2): BGI46_05960 [APZ24421.1]; BGI46_26855 [APZ28414.1]
GH77 (1): BGI46_00320 [APZ23416.1]
GH79 (1): BGI46_00265 [APZ23405.1]
GH87 (1): BGI46_01270 [APZ23578.1]
GH92 (1): BGI46_27135 [APZ28464.1]
GH102 (1): BGI46_09295 [APZ25025.1]
GH103 (1): BGI46_12175 [APZ25530.1]
GH104 (1): BGI46_12840 [APZ25645.1]
GH176 (1): BGI46_29670 [APZ28920.1]
GHnc (4): BGI46_30370 [APZ29517.1]; BGI46_07130 [APZ24637.1]; BGI46_07945 [APZ24782.1]; BGI46_15140 [APZ26039.1]
GHnc+GH13 (1): BGI46_00295 [APZ23411.1]
GT1 (2): BGI46_29150 [APZ28833.1]; BGI46_19970 [APZ27200.1]
GT2 (20): BGI46_28555 [APZ28720.1]; BGI46_22925 [APZ29389.1]; BGI46_11330 [APZ25386.1]; BGI46_11345 [APZ25389.1]; BGI46_25430 [APZ28160.1]; BGI46_28575 [APZ28724.1]; BGI46_19960 [APZ27198.1]; BGI46_21360 [APZ29365.1]; BGI46_25070 [APZ28096.1]; BGI46_14170 [APZ25877.1]; BGI46_11335 [APZ25387.1]; BGI46_01835 [APZ23683.1]; BGI46_30215 [APZ29512.1]; BGI46_25455 [APZ28165.1]; BGI46_18430 [APZ26918.1]; BGI46_24985 [APZ28084.1]; BGI46_29160 [APZ28834.1]; BGI46_15325 [APZ26075.1]; BGI46_23970 [APZ27914.1]; BGI46_11380 [APZ25395.1]
GT2+GT2 (1): BGI46_11340 [APZ25388.1]
GT4 (17): BGI46_11375 [APZ26747.1]; BGI46_22910 [APZ27721.1]; BGI46_07765 [APZ24749.1]; BGI46_15185 [APZ26048.1]; BGI46_12930 [APZ25658.1]; BGI46_25410 [APZ28156.1]; BGI46_01865 [APZ23689.1]; BGI46_04385 [APZ24135.1]; BGI46_25445 [APZ28163.1]; BGI46_04370 [APZ24132.1]; BGI46_01850 [APZ23686.1]; BGI46_04305 [APZ24120.1]; BGI46_10640 [APZ25261.1]; BGI46_10665 [APZ25266.1]; BGI46_22905 [APZ27720.1]; BGI46_10815 [APZ25290.1]; BGI46_01490 [APZ23619.1]
GT4+GT4 (1): BGI46_21950 [APZ27556.1]
GT9 (8): BGI46_25450 [APZ28164.1]; BGI46_03530 [APZ23986.1]; BGI46_01845 [APZ23685.1]; BGI46_11395 [APZ25396.1]; BGI46_11790 [APZ25466.1]; BGI46_28560 [APZ28721.1]; BGI46_25465 [APZ29435.1]; BGI46_01860 [APZ23688.1]
GT19 (1): BGI46_14570 [APZ25940.1]
GT20 (2): BGI46_02270 [APZ23759.1]; BGI46_12920 [APZ25656.1]
GT21 (2): BGI46_05885 [APZ26667.1]; BGI46_12980 [APZ25666.1]
GT28 (1): BGI46_09420 [APZ25043.1]
GT30 (1): BGI46_11405 [APZ25398.1]
GT41 (1): BGI46_07715 [APZ24741.1]
GT51 (6): BGI46_27590 [APZ28549.1]; BGI46_25740 [APZ28212.1]; BGI46_14780 [APZ26816.1]; BGI46_09755 [APZ25105.1]; BGI46_30900 [APZ29530.1]; BGI46_08560 [APZ24889.1]
GT60 (1): BGI46_26590 [APZ28365.1]
GT83 (1): BGI46_15340 [APZ26078.1]
GT104 (1): BGI46_12640 [APZ25613.1]
GT107+GT107 (1): BGI46_10635 (fragment) [APZ25260.1]
GT112 (1): BGI46_20735 [APZ27341.1]
GT119 (2): BGI46_09415 [APZ25042.1]; BGI46_06470 [APZ24513.1]
GT121 (1): BGI46_01855 [APZ23687.1]
GTnc (3): BGI46_10810 [APZ25289.1]; BGI46_22920 [APZ27723.1]; BGI46_28565 [APZ28722.1]
GTnc+GT25 (1): BGI46_26655 [APZ28378.1]
CE4 (1): BGI46_14710 [APZ25966.1]
CE9 (1): BGI46_04800 [APZ24212.1]
CE11 (2): BGI46_10740 [APZ25279.1]; BGI46_09455 [APZ25050.1]
AA10 (2): BGI46_07610 [APZ24721.1]; BGI46_28925 [APZ28789.1]
CBM13+CBM13+AA5 (2): BGI46_21750 [APZ27522.1]; BGI46_00185 [APZ23389.1]
CBM48+GH13 (3): BGI46_00305 [APZ23413.1]; BGI46_00315 [APZ23415.1]; BGI46_00310 [APZ23414.1]
CBM50 (5): BGI46_00400 [APZ23430.1]; BGI46_15495 [APZ26105.1]; BGI46_22300 [APZ27618.1]; BGI46_31600 [APZ29255.1]; BGI46_15215 [APZ26054.1]